Pathway: Secondary bile acid biosynthesis - Microbacterium limosum
KEGG pathway mliy00121
Organism: Microbacterium limosum (Prokaryotes > Bacteria > Actinomycetota > Microbacterium)
Genes are placed on KEGG's reference pathway by orthology. The organism may not use every step.
Class: Metabolism > Lipid metabolism

Genes:
- RYJ27_03370: AMP-binding protein [K15868; EC 6.2.1.7]
